Organism: Carica papaya
Source: MapMan bin assignment (PLAZA 5.0)

Genes assigned to this bin (1):
- Cpa.g.sc0.109

MapMan bin: Protein modification > phosphorylation > TKL protein kinase superfamily > receptor-like protein kinase (RLCK-II)
Identifier: 18.4.1.33
Parent bin: Protein modification > phosphorylation > TKL protein kinase superfamily
